Organism: Cohnella luojiensis. Proteins placed by automatic annotation (unreviewed entries).

Member: pyridoxal 5'-phosphate synthase (glutamine hydrolyzing) (EC 4.3.3.6). Genes: pdxS (E2980_17580, A0A4Y8LRU2)
  aldehydo-D-ribose 5-phosphate + D-glyceraldehyde 3-phosphate + L-glutamine = pyridoxal 5'-phosphate + L-glutamate + phosphate + 3 H2O + H(+) [RHEA:31507]
Member: pyridoxal 5'-phosphate synthase (glutamine hydrolyzing) (EC 4.3.3.6); glutaminase (EC 3.5.1.2). Genes: pdxT (E2980_17575, A0A4Y8LXH3)
  aldehydo-D-ribose 5-phosphate + D-glyceraldehyde 3-phosphate + L-glutamine = pyridoxal 5'-phosphate + L-glutamate + phosphate + 3 H2O + H(+) [RHEA:31507]
  L-glutamine + H2O = L-glutamate + NH4(+) [RHEA:15889]

Pathway: pyridoxal 5'-phosphate biosynthesis (cofactor biosynthesis) in Cohnella luojiensis.
